# Exopolysaccharide biosynthesis - Methanoculleus submarinus
KEGG pathway msum00543
Organism: Methanoculleus submarinus (Prokaryotes > Archaea > Methanobacteriota > Methanoculleus)
The steps and any description are KEGG's general ones. This genome's genes are matched to them by orthology.
Class: Metabolism > Glycan biosynthesis and metabolism

Genes
  cysE (OH143_08970): serine O-acetyltransferase [K00640; EC 2.3.1.30]
